Organism: Solanum lycopersicum
Source: MapMan bin assignment (MapMan store resource 539)

Genes assigned to this bin (2):
- Solyc12g094570
- LOC101255492 (protein EARLY STARVATION 1, chloroplastic)

MapMan bin: Carbohydrate metabolism > starch metabolism > degradation > phosphorylation > regulatory protein (ESV1) of dikinase activities
Identifier: 3.2.3.1.3
Parent bin: Carbohydrate metabolism > starch metabolism > degradation > phosphorylation
